One subsystem of 67827.25 (emmamglass/ProbioticsAndWomensHealth), a genome-scale metabolic model of Citrobacter werkmanii: 6 reactions and 13 genes.
The model file names no subsystems; reactions are grouped by the subsystem or pathway that their identifiers have in BiGG, VMH, KEGG or MetaCyc, so a group may be only a fragment of its pathway.
The model names genes by KEGG entries, such as dia:Dtpsy_1592. These are probably homologs, not this organism's own genes.

1. cis-1,3-Dichloropropene chlorohydrolase, EC 3.8.1.5
   cis-1,3-Dichloropropene + H2O <=> H+ + Cl- + cis-3-Chloro-2-propene-1-ol  (cytosol)
   Genes: dia:Dtpsy_1592

2. 1,2-Dichloroethane halidohydrolase, EC 3.8.1.5
   Dutch liquid + H2O <=> 2-Chloroethanol + H+ + Cl-  (cytosol)
   Genes: dia:Dtpsy_1592

3. trans-1,3-Dichloropropene chlorohydrolase, EC 3.8.1.5
   trans-1,3-Dichloropropene + H2O <=> trans-3-Chloro-2-propene-1-ol + H+ + Cl-  (cytosol)
   Genes: dia:Dtpsy_1592

4. 2-Chloroethanol:Cytochrome C Oxidoreductase, EC 1.1.2.8
   2-Chloroethanol + Pyrroloquinoline-quinone => 2-Chloroethanal + PQQH2  (cytosol)
   Genes: sus:Acid_3122

5. cis-3-Chloro-2-propene-1-ol:NAD+ oxidoreductase, EC 1.1.1.1
   cis-3-Chloro-2-propene-1-ol + NAD <=> cis-3-Chloroallyl aldehyde + NADH + H+  (cytosol)
   Genes: cfd:CFNIH1_05570 or trb:HB776_05105 or cfd:CFNIH1_18300 or cfd:CFNIH1_07070 or snz:DC008_01095 or scl:sce0475 or hya:HY04AAS1_1631 or reh:H16_B1699 or cfd:CFNIH1_19375 or rle:pRL100135

6. Reduced Ferredoxin:Acetylene Oxidoreductase (Atp-Hydrolysing), EC 1.18.6.1
   Ethyne + H2O + ATP + H+ + Reducedferredoxin <=> Ethylene + ADP + Phosphate + Oxidizedferredoxin  (cytosol)
   Genes: mka:MK1416

Subsystem: Chloroalkane and chloroalkene degradation